Fatty acid beta-oxidation in Hymenobacter gummosus

Class: Lipid metabolism. Proteins placed by automatic annotation (unreviewed entries).

Member: 3-hydroxyacyl-CoA dehydrogenase (EC 1.1.1.35). Genes: EJV47_01805 (A0A431U8M5)
  a (3S)-3-hydroxyacyl-CoA + NAD(+) = a 3-oxoacyl-CoA + NADH + H(+) [RHEA:22432]
